Thiamine diphosphate biosynthesis in Myotis lucifugus

Class: Cofactor biosynthesis. Proteins placed by automatic annotation (unreviewed entries).

Sub-pathway: thiamine diphosphate from thiamine
Step 1 of 1. Genes: TPK1 (G1P1W6)
  thiamine + UTP = thiamine diphosphate + UMP + H(+) [RHEA:79423]
